Organism: Tersicoccus phoenicis. Proteins placed by automatic annotation (unreviewed entries).

Sub-pathway: dUMP from dCTP
Step 1 of 1: dCTP deaminase (dUMP-forming) (EC 3.5.4.30). Genes: dcd (BKD30_02920, A0A1R1LJC4)
  dCTP + 2 H2O = dUMP + NH4(+) + diphosphate [RHEA:19205]

Sub-pathway: dUMP from dCTP (dUTP route)
Step 2 of 2: dUTP diphosphatase (EC 3.6.1.23). Genes: dut (BKD30_00115, A0A1R1LQE9)
  dUTP + H2O = dUMP + diphosphate + H(+) [RHEA:10248]

Pathway: dUMP biosynthesis (pyrimidine metabolism) in Tersicoccus phoenicis.
